Aromatic amino acid biosynthesis in Hydrogenibacillus N12

Genome GCF_019645935.1 (Bacilli); 16 of 23 orthologous groups present.

- AroGA, 3-deoxy-D-arabino-heptulosonate 7-phosphate (DAHP) synthase (COG2876; EC 2.5.1.54): K2M58_RS03550 (WP_220678315.1, 357 aa)
- AroB, 3-dehydroquinate synthetase (COG0337; EC 4.2.3.4): K2M58_RS08355 (WP_220677186.1, 456 aa)
- AroE, Shikimate 5-dehydrogenase (COG0169; EC 1.1.1.25): K2M58_RS05175 (WP_220678557.1, 309 aa)
- AroK, Shikimate kinase (COG0703; EC 2.7.1.71): K2M58_RS05790 (WP_220678655.1, 181 aa)
- AroA, 5-enolpyruvylshikimate-3-phosphate synthase (COG0128; EC 2.5.1.19): K2M58_RS04535 (WP_220678467.1, 543 aa)
- AroC, Chorismate synthase (COG0082; EC 4.2.3.5): K2M58_RS08360 (WP_220677187.1, 409 aa)
- PheA, Chorismate mutase (COG1605; EC 5.4.99.5): K2M58_RS03550 (WP_220678315.1, 357 aa)
- PheA2, Prephenate dehydratase (COG0077; EC 4.2.1.51): K2M58_RS04985 (WP_220678527.1, 329 aa)
- TyrA, Prephenate dehydrogenase (COG0287; EC 1.3.1.12): K2M58_RS04530 (WP_220678466.1, 389 aa)
- TrpE, Anthranilate/para-aminobenzoate synthases component I (COG0147): K2M58_RS02675 (WP_220678174.1, 704 aa), K2M58_RS12840 (WP_220678460.1, 529 aa)
- TrpD, Anthranilate phosphoribosyltransferase glycosyltransferase domain (COG0547; EC 2.4.2.18): K2M58_RS04500 (WP_220678461.1, 340 aa)
- TrpF, Phosphoribosylanthranilate isomerase (COG0135; EC 5.3.1.24): K2M58_RS04510 (WP_220678463.1, 237 aa)
- TrpC, Indole-3-glycerol phosphate synthase (COG0134; EC 4.1.1.48): K2M58_RS04505 (WP_220678462.1, 280 aa)
- TrpA, Tryptophan synthase alpha chain (COG0159; EC 4.2.1.20): K2M58_RS04520 (WP_220678464.1, 264 aa)
- TrpB, Tryptophan synthase beta chain (COG0133; EC 4.2.1.20): K2M58_RS04515 (WP_220678797.1, 428 aa)
- TrpB2, Predicted alternative tryptophan synthase beta-subunit (paralog of TrpB) (COG1350; EC 4.2.1.20): K2M58_RS01560 (WP_220678000.1, 456 aa)
Not found in this genome: AroG1 (COG0722), AroG2 (COG3200), AroD (COG0710), AroQ (COG0757), AroK2 (COG1685), AroH (COG4401), PabA (COG0512)
